Acetyl-CoA biosynthesis in Domibacillus antri

Class: Metabolic intermediate biosynthesis. Proteins placed by automatic annotation (unreviewed entries).

Sub-pathway: acetyl-CoA from acetate
Step 1 of 2: acetate kinase (EC 2.7.2.1). Genes: ackA (BTO30_09490, A0A1Q8Q5B5)
  acetate + ATP = acetyl phosphate + ADP [RHEA:11352]
